Phosphatidylethanolamine biosynthesis in Oxylabes madagascariensis

Class: Phospholipid metabolism. Proteins placed by automatic annotation (unreviewed entries).

Other members. Genes: Pisd (OXYMAD_R00308, A0A7L2QN77)
